# Coenzyme metabolism > chlorophyll metabolism > chlorophyll biosynthesis > chlorophyllide a oxygenase (CAO)

Organism: Acer truncatum
Source: MapMan bin assignment (PLAZA 5.0)

Genes assigned to this bin (1):
- Atru.chr13.1487

Identifier: 7.13.1.6
Parent bin: Coenzyme metabolism > chlorophyll metabolism > chlorophyll biosynthesis
